Organism: [Eubacterium] siraeum DSM 15702. Proteins placed by automatic annotation (unreviewed entries).

Sub-pathway: IMP from hypoxanthine
Step 1 of 1: hypoxanthine phosphoribosyltransferase (EC 2.4.2.8). Genes: hpt (EUBSIR_02544, B0MRR2)
  IMP + diphosphate = hypoxanthine + 5-phospho-alpha-D-ribose 1-diphosphate [RHEA:17973]
  GMP + diphosphate = guanine + 5-phospho-alpha-D-ribose 1-diphosphate [RHEA:25424]

Pathway: IMP biosynthesis via salvage pathway (purine metabolism) in [Eubacterium] siraeum DSM 15702.
